Organism: Acidianus brierleyi. Proteins placed by automatic annotation (unreviewed entries).

Member: tRNA uracil 4-sulfurtransferase (EC 2.8.1.4). Genes: thiI (DFR85_02040, A0A2U9IC55)
  [ThiI sulfur-carrier protein]-S-sulfanyl-L-cysteine + a uridine in tRNA + 2 reduced [2Fe-2S]-[ferredoxin] + ATP + H(+) = [ThiI sulfur-carrier protein]-L-cysteine + a 4-thiouridine in tRNA + 2 oxidized [2Fe-2S]-[ferredoxin] + AMP + diphosphate [RHEA:24176]
  [ThiS sulfur-carrier protein]-C-terminal Gly-Gly-AMP + S-sulfanyl-L-cysteinyl-[cysteine desulfurase] + AH2 = [ThiS sulfur-carrier protein]-C-terminal-Gly-aminoethanethioate + L-cysteinyl-[cysteine desulfurase] + A + AMP + 2 H(+) [RHEA:43340]
Member: sulfide-dependent adenosine diphosphate thiazole synthase (EC 2.4.2.59). Genes: thi4 (DFR85_08045, A0A2U9IEX9)
  hydrogen sulfide + glycine + NAD(+) = ADP-5-ethyl-4-methylthiazole-2-carboxylate + nicotinamide + 3 H2O + H(+) [RHEA:55704]

Pathway: thiamine diphosphate biosynthesis (cofactor biosynthesis) in Acidianus brierleyi.
